A KEGG organism pathway
Organism: Arachnia rubra (Prokaryotes > Bacteria > Actinomycetota > Arachnia)
Projected from a reference pathway through KEGG orthologs, so not all of it need apply to this organism.

[Reaction sequence 1]
(1) 5-Phospho-alpha-D-ribose 1-diphosphate <=> 1-(5-Phospho-D-ribosyl)-ATP. 1-(5-Phospho-D-ribosyl)-ATP + Diphosphate <=> ATP + 5-Phospho-alpha-D-ribose 1-diphosphate (R01071, EC 2.4.2.17). Catalysed by ATP phosphoribosyltransferase: J5A65_05595.
(2) 1-(5-Phospho-D-ribosyl)-ATP => Phosphoribosyl-AMP. 1-(5-Phospho-D-ribosyl)-ATP + H2O <=> Phosphoribosyl-AMP + Diphosphate (R04035, EC 3.6.1.31). Catalysed by phosphoribosyl-ATP pyrophosphohydrolase: J5A65_05590.
(3) Phosphoribosyl-AMP => 5-(5-Phospho-D-ribosylaminoformimino)-1-(5-phosphoribosyl)-imidazole-4-carboxamide. Phosphoribosyl-AMP + H2O <=> 5-(5-Phospho-D-ribosylaminoformimino)-1-(5-phosphoribosyl)-imidazole-4-carboxamide (R04037, EC 3.5.4.19). Catalysed by phosphoribosyl-AMP cyclohydrolase: hisI (J5A65_07065).
(4) 5-(5-Phospho-D-ribosylaminoformimino)-1-(5-phosphoribosyl)-imidazole-4-carboxamide <=> N-(5'-Phospho-D-1'-ribulosylformimino)-5-amino-1-(5''-phospho-D-ribosyl)-4-imidazolecarboxamide (R04640, EC 5.3.1.16). Catalysed by phosphoribosyl isomerase A: priA (J5A65_07145).
(5) N-(5'-Phospho-D-1'-ribulosylformimino)-5-amino-1-(5''-phospho-D-ribosyl)-4-imidazolecarboxamide => D-erythro-1-(Imidazol-4-yl)glycerol 3-phosphate. N-(5'-Phospho-D-1'-ribulosylformimino)-5-amino-1-(5''-phospho-D-ribosyl)-4-imidazolecarboxamide + L-Glutamine <=> D-erythro-1-(Imidazol-4-yl)glycerol 3-phosphate + 1-(5'-Phosphoribosyl)-5-amino-4-imidazolecarboxamide + L-Glutamate (R04558, EC 4.3.2.10). Catalysed by imidazole glycerol-phosphate synthase subunit HisF: hisF (J5A65_05880), hisF (J5A65_14425); imidazole glycerol-phosphate synthase subunit HisH: hisH (J5A65_07130), hisH (J5A65_14430).
(6) D-erythro-1-(Imidazol-4-yl)glycerol 3-phosphate => 3-(Imidazol-4-yl)-2-oxopropyl phosphate. D-erythro-1-(Imidazol-4-yl)glycerol 3-phosphate <=> 3-(Imidazol-4-yl)-2-oxopropyl phosphate + H2O (R03457, EC 4.2.1.19). Catalysed by imidazoleglycerol-phosphate dehydratase: hisB (J5A65_07125).
(7) 3-(Imidazol-4-yl)-2-oxopropyl phosphate <=> L-Histidinol phosphate. L-Histidinol phosphate + 2-Oxoglutarate <=> 3-(Imidazol-4-yl)-2-oxopropyl phosphate + L-Glutamate (R03243, EC 2.6.1.9). Catalysed by histidinol-phosphate aminotransferase: J5A65_07120.
(8) L-Histidinol phosphate => L-Histidinol. L-Histidinol phosphate + H2O <=> L-Histidinol + Orthophosphate (R03013, EC 3.1.3.15). Catalysed by histidinol-phosphatase: J5A65_08490.
(9) L-Histidinol => L-Histidinal. L-Histidinol + NAD+ <=> L-Histidinal + NADH + H+ (R03012, EC 1.1.1.23). Catalysed by histidinol dehydrogenase: hisD (J5A65_07115).
(10) L-Histidinal => L-Histidine. L-Histidinal + H2O + NAD+ <=> L-Histidine + NADH + H+ (R01163, EC 1.1.1.23). Catalysed by histidinol dehydrogenase: hisD.

[Further reactions]
* L-Histidine => Urocanate. L-Histidine <=> Urocanate + Ammonia (R01168, EC 4.3.1.3). Catalysed by histidine ammonia-lyase: J5A65_10845.
* Urocanate => 4-Imidazolone-5-propanoate. 4-Imidazolone-5-propanoate <=> Urocanate + H2O (R02914, EC 4.2.1.49). Catalysed by urocanate hydratase: J5A65_10855.
* N-Methylhistamine => Methylimidazole acetaldehyde. N-Methylhistamine + H2O + Oxygen <=> Methylimidazole acetaldehyde + Ammonia + Hydrogen peroxide (R04674, EC 1.4.3.4). Catalysed by monoamine oxidase: J5A65_13135.

This pathway is Histidine metabolism - Arachnia rubra.
KEGG pathway arub00340
Class: Metabolism > Amino acid metabolism

[Modules complete in this genome]
* Histidine biosynthesis, PRPP => histidine (M00026)
